EMBL GEMs Herbaspirillum rhizosphaerae UMS 37: Cell Envelope Biosynthesis
Organism: Herbaspirillum rhizosphaerae UMS 37
120 reactions and 55 genes.
The model file names no subsystems; reactions are grouped by the subsystem or pathway that their identifiers have in BiGG, VMH, KEGG or MetaCyc, so a group may be only a fragment of its pathway.

1. 3-oxoacyl-[acyl-carrier-protein] reductase (n-C4:0), EC 1.1.1.100
   Acetoacetyl-ACP + H+ + Nicotinamide adenine dinucleotide phosphate - reduced <=> (3R)-3-Hydroxyacyl-[acyl-carrier protein] + Nicotinamide adenine dinucleotide phosphate  (cytosol)
   Genes: WP_050476681.1 or WP_050477266.1 or WP_050479520.1 or WP_050479521.1

2. 3-hydroxyacyl-[acyl-carrier-protein] dehydratase (n-C4:0), EC 4.2.1.58
   (3R)-3-Hydroxyacyl-[acyl-carrier protein] => But-2-enoyl-[acyl-carrier protein] + H2O  (cytosol)

3. Enoyl-[acyl-carrier-protein] reductase (NADH) (n-C4:0), EC 2.3.1.-
   But-2-enoyl-[acyl-carrier protein] + H+ + Nicotinamide adenine dinucleotide - reduced => Butyryl-ACP (n-C4:0ACP) + Nicotinamide adenine dinucleotide  (cytosol)
   Genes: WP_050475751.1 or WP_050476717.1

4. 3-oxoacyl-[acyl-carrier-protein] synthase (n-C6:0), EC 2.3.1.86
   Butyryl-ACP (n-C4:0ACP) + H+ + Malonyl-[acyl-carrier protein] => 3-Oxohexanoyl-[acyl-carrier protein] + Acyl carrier protein + CO2  (cytosol)
   Genes: WP_050475896.1 or WP_050475899.1 or WP_050476682.1

5. 3-oxoacyl-[acyl-carrier-protein] reductase (n-C6:0), EC 2.3.1.86
   3-Oxohexanoyl-[acyl-carrier protein] + H+ + Nicotinamide adenine dinucleotide phosphate - reduced <=> (R)-3-Hydroxyhexanoyl-[acyl-carrier protein] + Nicotinamide adenine dinucleotide phosphate  (cytosol)
   Genes: WP_050476681.1 or WP_050477266.1 or WP_050479520.1 or WP_050479521.1

6. 3-hydroxyacyl-[acyl-carrier-protein] dehydratase (n-C6:0), EC 4.2.1.59
   (R)-3-Hydroxyhexanoyl-[acyl-carrier protein] => H2O + Trans-Hex-2-enoyl-[acyl-carrier protein]  (cytosol)

7. Enoyl-[acyl-carrier-protein] reductase (NADH) (n-C6:0), EC 2.3.1.-
   H+ + Nicotinamide adenine dinucleotide - reduced + Trans-Hex-2-enoyl-[acyl-carrier protein] => Hexanoyl-ACP (n-C6:0ACP) + Nicotinamide adenine dinucleotide  (cytosol)
   Genes: WP_050475751.1 or WP_050476717.1

8. 3-oxoacyl-[acyl-carrier-protein] synthase (n-C8:0), EC 2.3.1.86
   H+ + Hexanoyl-ACP (n-C6:0ACP) + Malonyl-[acyl-carrier protein] => 3-Oxooctanoyl-[acyl-carrier protein] + Acyl carrier protein + CO2  (cytosol)
   Genes: WP_050475896.1 or WP_050475899.1 or WP_050476682.1

9. 3-oxoacyl-[acyl-carrier-protein] reductase (n-C8:0), EC 2.3.1.86
   3-Oxooctanoyl-[acyl-carrier protein] + H+ + Nicotinamide adenine dinucleotide phosphate - reduced <=> (R)-3-Hydroxyoctanoyl-[acyl-carrier protein] + Nicotinamide adenine dinucleotide phosphate  (cytosol)
   Genes: WP_050476681.1 or WP_050477266.1 or WP_050479520.1 or WP_050479521.1

10. 3-hydroxyacyl-[acyl-carrier-protein] dehydratase (n-C8:0), EC 4.2.1.59
   (R)-3-Hydroxyoctanoyl-[acyl-carrier protein] => H2O + Trans-Oct-2-enoyl-[acyl-carrier protein]  (cytosol)

11. Enoyl-[acyl-carrier-protein] reductase (NADH) (n-C8:0), EC 2.3.1.-
   H+ + Nicotinamide adenine dinucleotide - reduced + Trans-Oct-2-enoyl-[acyl-carrier protein] => Nicotinamide adenine dinucleotide + Octanoyl-ACP (n-C8:0ACP)  (cytosol)
   Genes: WP_050475751.1 or WP_050476717.1

12. 3-oxoacyl-[acyl-carrier-protein] synthase (n-C10:0), EC 2.3.1.86
   H+ + Malonyl-[acyl-carrier protein] + Octanoyl-ACP (n-C8:0ACP) => 3-Oxodecanoyl-[acyl-carrier protein] + Acyl carrier protein + CO2  (cytosol)
   Genes: WP_050475896.1 or WP_050475899.1 or WP_050476682.1

13. 3-oxoacyl-[acyl-carrier-protein] reductase (n-C10:0), EC 2.3.1.86
   3-Oxodecanoyl-[acyl-carrier protein] + H+ + Nicotinamide adenine dinucleotide phosphate - reduced <=> (R)-3-Hydroxydecanoyl-[acyl-carrier protein] + Nicotinamide adenine dinucleotide phosphate  (cytosol)
   Genes: WP_050476681.1 or WP_050477266.1 or WP_050479520.1 or WP_050479521.1

14. 3-hydroxyacyl-[acyl-carrier-protein] dehydratase (n-C10:0), EC 4.2.1.59
   (R)-3-Hydroxydecanoyl-[acyl-carrier protein] => H2O + Trans-Dec-2-enoyl-[acyl-carrier protein]  (cytosol)

15. Enoyl-[acyl-carrier-protein] reductase (NADH) (n-C10:0), EC 2.3.1.-
   H+ + Nicotinamide adenine dinucleotide - reduced + Trans-Dec-2-enoyl-[acyl-carrier protein] => Decanoyl-ACP (n-C10:0ACP) + Nicotinamide adenine dinucleotide  (cytosol)
   Genes: WP_050475751.1 or WP_050476717.1

16. 3-oxoacyl-[acyl-carrier-protein] synthase (n-C12:0), EC 2.3.1.86
   Decanoyl-ACP (n-C10:0ACP) + H+ + Malonyl-[acyl-carrier protein] => 3-Oxododecanoyl-[acyl-carrier protein] + Acyl carrier protein + CO2  (cytosol)
   Genes: WP_050475896.1 or WP_050475899.1 or WP_050476682.1

17. 3-oxoacyl-[acyl-carrier-protein] reductase (n-C12:0), EC 2.3.1.86
   3-Oxododecanoyl-[acyl-carrier protein] + H+ + Nicotinamide adenine dinucleotide phosphate - reduced <=> (R)-3-Hydroxydodecanoyl-[acyl-carrier protein] + Nicotinamide adenine dinucleotide phosphate  (cytosol)
   Genes: WP_050476681.1 or WP_050477266.1 or WP_050479520.1 or WP_050479521.1

18. 3-hydroxyacyl-[acyl-carrier-protein] dehydratase (n-C12:0), EC 4.2.1.59
   (R)-3-Hydroxydodecanoyl-[acyl-carrier protein] => H2O + Trans-Dodec-2-enoyl-[acyl-carrier protein]  (cytosol)

19. Enoyl-[acyl-carrier-protein] reductase (NADH) (n-C12:0), EC 2.3.1.-
   H+ + Nicotinamide adenine dinucleotide - reduced + Trans-Dodec-2-enoyl-[acyl-carrier protein] => Dodecanoyl-ACP (n-C12:0ACP) + Nicotinamide adenine dinucleotide  (cytosol)
   Genes: WP_050475751.1 or WP_050476717.1

20. 3-oxoacyl-[acyl-carrier-protein] synthase (n-C14:0), EC 2.3.1.86
   Dodecanoyl-ACP (n-C12:0ACP) + H+ + Malonyl-[acyl-carrier protein] => 3-Oxotetradecanoyl-[acyl-carrier protein] + Acyl carrier protein + CO2  (cytosol)
   Genes: WP_050475896.1 or WP_050475899.1 or WP_050476682.1

21. 3-oxoacyl-[acyl-carrier-protein] reductase (n-C14:0), EC 2.3.1.86
   3-Oxotetradecanoyl-[acyl-carrier protein] + H+ + Nicotinamide adenine dinucleotide phosphate - reduced <=> (R)-3-Hydroxytetradecanoyl-[acyl-carrier protein] + Nicotinamide adenine dinucleotide phosphate  (cytosol)
   Genes: WP_050476681.1 or WP_050477266.1 or WP_050479520.1 or WP_050479521.1

22. 3-hydroxyacyl-[acyl-carrier-protein] dehydratase (n-C14:0), EC 4.2.1.59
   (R)-3-Hydroxytetradecanoyl-[acyl-carrier protein] => H2O + Trans-Tetradec-2-enoyl-[acyl-carrier protein]  (cytosol)

23. Enoyl-[acyl-carrier-protein] reductase (NADH) (n-C14:0), EC 2.3.1.-
   H+ + Nicotinamide adenine dinucleotide - reduced + Trans-Tetradec-2-enoyl-[acyl-carrier protein] => Myristoyl-ACP (n-C14:0ACP) + Nicotinamide adenine dinucleotide  (cytosol)
   Genes: WP_050475751.1 or WP_050476717.1

24. 3-oxoacyl-[acyl-carrier-protein] synthase (n-C16:0), EC 2.3.1.86
   H+ + Malonyl-[acyl-carrier protein] + Myristoyl-ACP (n-C14:0ACP) => 3-Oxohexadecanoyl-[acyl-carrier protein] + Acyl carrier protein + CO2  (cytosol)
   Genes: WP_050475896.1 or WP_050475899.1 or WP_050476682.1

25. 3-oxoacyl-[acyl-carrier-protein] reductase (n-C16:0), EC 2.3.1.86
   3-Oxohexadecanoyl-[acyl-carrier protein] + H+ + Nicotinamide adenine dinucleotide phosphate - reduced <=> R-3-hydroxypalmitoyl-[acyl-carrier protein] + Nicotinamide adenine dinucleotide phosphate  (cytosol)
   Genes: WP_050476681.1 or WP_050477266.1 or WP_050479520.1 or WP_050479521.1

26. 3-hydroxyacyl-[acyl-carrier-protein] dehydratase (n-C16:0), EC 4.2.1.59
   R-3-hydroxypalmitoyl-[acyl-carrier protein] => H2O + Trans-Hexadec-2-enoyl-[acyl-carrier protein]  (cytosol)

27. Enoyl-[acyl-carrier-protein] reductase (NADH) (n-C16:0), EC 1.3.1.9
   H+ + Nicotinamide adenine dinucleotide - reduced + Trans-Hexadec-2-enoyl-[acyl-carrier protein] => Nicotinamide adenine dinucleotide + Palmitoyl-ACP (n-C16:0ACP)  (cytosol)
   Genes: WP_050475751.1 or WP_050476717.1

28. 3-oxoacyl-[acyl-carrier-protein] synthase (n-C18:0), EC 2.3.1.41
   H+ + Malonyl-[acyl-carrier protein] + Palmitoyl-ACP (n-C16:0ACP) => 3-Oxooctadecanoyl-[acyl-carrier protein] + Acyl carrier protein + CO2  (cytosol)
   Genes: WP_050475896.1 or WP_050475899.1 or WP_050476682.1

29. 3-oxoacyl-[acyl-carrier-protein] reductase (n-C18:0), EC 1.1.1.100
   3-Oxooctadecanoyl-[acyl-carrier protein] + H+ + Nicotinamide adenine dinucleotide phosphate - reduced <=> (R)-3-Hydroxyoctadecanoyl-[acyl-carrier protein] + Nicotinamide adenine dinucleotide phosphate  (cytosol)
   Genes: WP_050476681.1 or WP_050477266.1 or WP_050479520.1 or WP_050479521.1

30. 3-hydroxyacyl-[acyl-carrier-protein] dehydratase (n-C18:0), EC 4.2.1.61
   (R)-3-Hydroxyoctadecanoyl-[acyl-carrier protein] => H2O + Trans-octadec-2-enoyl-[acyl-carrier protein]  (cytosol)

31. Enoyl-[acyl-carrier-protein] reductase (NADH) (n-C18:0), EC 1.3.1.9
   H+ + Nicotinamide adenine dinucleotide - reduced + Trans-octadec-2-enoyl-[acyl-carrier protein] => Nicotinamide adenine dinucleotide + Octadecanoyl-ACP (n-C18:0ACP)  (cytosol)
   Genes: WP_050475751.1 or WP_050476717.1

32. Enoyl-[acyl-carrier-protein] reductase (NADPH) (n-C18:0), EC 1.3.1.10
   H+ + Nicotinamide adenine dinucleotide phosphate - reduced + Trans-octadec-2-enoyl-[acyl-carrier protein] => Nicotinamide adenine dinucleotide phosphate + Octadecanoyl-ACP (n-C18:0ACP)  (cytosol)
   Genes: WP_050475751.1

33. Acyl-[acyl-carrier-protein] synthetase (n-C14:0), EC 6.2.1.20
   Acyl carrier protein + ATP + Tetradecanoate (n-C14:0) => AMP + Myristoyl-ACP (n-C14:0ACP) + Diphosphate  (cytosol)
   Genes: WP_050478607.1 or (WP_007881445.1 and WP_050475906.1)

34. Acyl-[acyl-carrier-protein] synthetase  (n-C14:1), EC 6.2.1.20
   Acyl carrier protein + ATP + Tetradecenoate (n-C14:1) => AMP + Diphosphate + Cis-tetradec-7-enoyl-[acyl-carrier protein] (n-C14:1)  (cytosol)
   Genes: WP_050478607.1 or (WP_007881445.1 and WP_050475906.1)

35. 3-oxoacyl-[acyl-carrier-protein] synthase (n-C16:1), EC 2.3.1.41
   H+ + Malonyl-[acyl-carrier protein] + Cis-tetradec-7-enoyl-[acyl-carrier protein] (n-C14:1) => 3-oxo-cis-palm-9-eoyl-[acyl-carrier protein] + Acyl carrier protein + CO2  (cytosol)
   Genes: WP_050475896.1 or WP_050475899.1 or WP_050476682.1

36. 3-oxoacyl-[acyl-carrier-protein] reductase (n-C16:1), EC 1.1.1.100
   3-oxo-cis-palm-9-eoyl-[acyl-carrier protein] + H+ + Nicotinamide adenine dinucleotide phosphate - reduced => (R)-3-hydroxy-cis-palm-9-eoyl-[acyl-carrier protein] + Nicotinamide adenine dinucleotide phosphate  (cytosol)
   Genes: WP_050476681.1 or WP_050477266.1 or WP_050479520.1 or WP_050479521.1

37. 3-hydroxyacyl-[acyl-carrier-protein] dehydratase (n-C16:1), EC 4.2.1.61
   (R)-3-hydroxy-cis-palm-9-eoyl-[acyl-carrier protein] => H2O + Trans-3-cis-9-palmitoleoyl-[acyl-carrier protein]  (cytosol)

38. Enoyl-[acyl-carrier-protein] reductase (NADH) (n-C16:1), EC 1.3.1.9
   H+ + Nicotinamide adenine dinucleotide - reduced + Trans-3-cis-9-palmitoleoyl-[acyl-carrier protein] => Cis-hexadec-9-enoyl-[acyl-carrier protein] (n-C16:1) + Nicotinamide adenine dinucleotide  (cytosol)
   Genes: WP_050475751.1 or WP_050476717.1

39. 3-oxoacyl-[acyl-carrier-protein] synthase (n-C18:1), EC 2.3.1.179
   H+ + Cis-hexadec-9-enoyl-[acyl-carrier protein] (n-C16:1) + Malonyl-[acyl-carrier protein] => 3-oxo-cis-vacc-11-enoyl-[acyl-carrier protein] + Acyl carrier protein + CO2  (cytosol)
   Genes: WP_050475896.1 or WP_050475899.1 or WP_050476682.1

40. 3-oxoacyl-[acyl-carrier-protein] reductase (n-C18:1), EC 1.1.1.100
   3-oxo-cis-vacc-11-enoyl-[acyl-carrier protein] + H+ + Nicotinamide adenine dinucleotide phosphate - reduced => (R)-3-hydroxy-cis-vacc-11-enoyl-[acyl-carrier protein] + Nicotinamide adenine dinucleotide phosphate  (cytosol)
   Genes: WP_050476681.1 or WP_050477266.1 or WP_050479520.1 or WP_050479521.1

41. 3-hydroxyacyl-[acyl-carrier-protein] dehydratase (n-C18:1), EC 4.2.1.61
   (R)-3-hydroxy-cis-vacc-11-enoyl-[acyl-carrier protein] => H2O + Trans-3-cis-11-vacceoyl-[acyl-carrier protein]  (cytosol)

42. Enoyl-[acyl-carrier-protein] reductase (NADH) (n-C18:1), EC 1.3.1.9
   H+ + Nicotinamide adenine dinucleotide - reduced + Trans-3-cis-11-vacceoyl-[acyl-carrier protein] => Nicotinamide adenine dinucleotide + Cis-octadec-11-enoyl-[acyl-carrier protein] (n-C18:1)  (cytosol)
   Genes: WP_050475751.1 or WP_050476717.1

43. Enoyl-[acyl-carrier-protein] reductase (NADPH) (n-C18:1), EC 1.3.1.10
   H+ + Nicotinamide adenine dinucleotide phosphate - reduced + Trans-3-cis-11-vacceoyl-[acyl-carrier protein] => Nicotinamide adenine dinucleotide phosphate + Cis-octadec-11-enoyl-[acyl-carrier protein] (n-C18:1)  (cytosol)
   Genes: WP_050475751.1

44. Acyl-[acyl-carrier-protein] synthetase  (n-C16:0), EC 6.2.1.20
   Acyl carrier protein + ATP + Hexadecanoate (n-C16:0) => AMP + Palmitoyl-ACP (n-C16:0ACP) + Diphosphate  (cytosol)
   Genes: WP_050478607.1 or (WP_007881445.1 and WP_050475906.1)

45. Acyl-[acyl-carrier-protein] synthetase  (n-C16:1)
   Acyl carrier protein + ATP + Hexadecenoate (n-C16:1) => AMP + Cis-hexadec-9-enoyl-[acyl-carrier protein] (n-C16:1) + Diphosphate  (cytosol)
   Genes: WP_050478607.1 or (WP_007881445.1 and WP_050475906.1)

46. Acyl-[acyl-carrier-protein] synthetase  (n-C18:1)
   Acyl carrier protein + ATP + Octadecenoate (n-C18:1) => AMP + Cis-octadec-11-enoyl-[acyl-carrier protein] (n-C18:1) + Diphosphate  (cytosol)
   Genes: WP_050478607.1 or (WP_007881445.1 and WP_050475906.1)

47. Acyl-[acyl-carrier-protein] synthetase  (n-C18:0), EC 6.2.1.20
   Acyl carrier protein + ATP + Octadecanoate (n-C18:0) => AMP + Octadecanoyl-ACP (n-C18:0ACP) + Diphosphate  (cytosol)
   Genes: WP_050478607.1 or (WP_007881445.1 and WP_050475906.1)

48. Acyl-[acyl-carrier-protein] synthetase  (n-C12:0), EC 6.2.1.
   Acyl carrier protein + ATP + Dodecanoate (n-C12:0) => AMP + Dodecanoyl-ACP (n-C12:0ACP) + Diphosphate  (cytosol)
   Genes: WP_050478607.1 or (WP_007881445.1 and WP_050475906.1)

49. Acyl-[acyl-carrier-protein] synthetase  (n-C10:0), EC 6.2.1.20
   Acyl carrier protein + ATP + Decanoate (n-C10:0) => AMP + Decanoyl-ACP (n-C10:0ACP) + Diphosphate  (cytosol)
   Genes: WP_050478607.1 or (WP_007881445.1 and WP_050475906.1)

50. Fatty-acyl-ACP hydrolase, EC 3.1.2.21
   Decanoyl-ACP (n-C10:0ACP) + H2O => Acyl carrier protein + Decanoate (n-C10:0) + H+  (cytosol)

51. Acyl-[acyl-carrier-protein] synthetase  (n-C8:0), EC 6.2.1.
   Acyl carrier protein + ATP + Octanoate (n-C8:0) => AMP + Octanoyl-ACP (n-C8:0ACP) + Diphosphate  (cytosol)
   Genes: WP_050478607.1 or (WP_007881445.1 and WP_050475906.1)

52. Fatty-acyl-ACP hydrolase, EC 3.1.2.21
   H2O + Octanoyl-ACP (n-C8:0ACP) => Acyl carrier protein + H+ + Octanoate (n-C8:0)  (cytosol)

53. Enoyl-[acyl-carrier-protein] reductase (NADPH) (n-C16:1), EC 1.3.1.10
   H+ + Nicotinamide adenine dinucleotide phosphate - reduced + Trans-3-cis-9-palmitoleoyl-[acyl-carrier protein] => Cis-hexadec-9-enoyl-[acyl-carrier protein] (n-C16:1) + Nicotinamide adenine dinucleotide phosphate  (cytosol)
   Genes: WP_050475751.1

54. Enoyl-[acyl-carrier-protein] reductase (NADPH) (n-C16:0), EC 1.3.1.10
   H+ + Nicotinamide adenine dinucleotide phosphate - reduced + Trans-Hexadec-2-enoyl-[acyl-carrier protein] => Nicotinamide adenine dinucleotide phosphate + Palmitoyl-ACP (n-C16:0ACP)  (cytosol)
   Genes: WP_050475751.1

55. Enoyl-[acyl-carrier-protein] reductase (NADPH) (n-C14:0), EC 2.3.1.86
   H+ + Nicotinamide adenine dinucleotide phosphate - reduced + Trans-Tetradec-2-enoyl-[acyl-carrier protein] => Myristoyl-ACP (n-C14:0ACP) + Nicotinamide adenine dinucleotide phosphate  (cytosol)
   Genes: WP_050475751.1

56. Enoyl-[acyl-carrier-protein] reductase (NADPH) (n-C12:0), EC 2.3.1.86
   H+ + Nicotinamide adenine dinucleotide phosphate - reduced + Trans-Dodec-2-enoyl-[acyl-carrier protein] => Dodecanoyl-ACP (n-C12:0ACP) + Nicotinamide adenine dinucleotide phosphate  (cytosol)
   Genes: WP_050475751.1

57. Enoyl-[acyl-carrier-protein] reductase (NADPH) (n-C10:0), EC 2.3.1.86
   H+ + Nicotinamide adenine dinucleotide phosphate - reduced + Trans-Dec-2-enoyl-[acyl-carrier protein] => Decanoyl-ACP (n-C10:0ACP) + Nicotinamide adenine dinucleotide phosphate  (cytosol)
   Genes: WP_050475751.1

58. Trans-2-decenoyl-ACP isomerase
   Trans-Dec-2-enoyl-[acyl-carrier protein] <=> Cis-dec-3-enoyl-[acyl-carrier protein] (n-C10:1)  (cytosol)

59. 3-oxoacyl-[acyl-carrier-protein] synthase (n-C12:1), EC 2.3.1.41
   Cis-dec-3-enoyl-[acyl-carrier protein] (n-C10:1) + H+ + Malonyl-[acyl-carrier protein] => 3-oxo-cis-dodec-5-enoyl-[acyl-carrier protein] + Acyl carrier protein + CO2  (cytosol)
   Genes: WP_050475896.1 or WP_050475899.1 or WP_050476682.1

60. 3-oxoacyl-[acyl-carrier-protein] reductase (n-C12:1), EC 1.1.1.100
   3-oxo-cis-dodec-5-enoyl-[acyl-carrier protein] + H+ + Nicotinamide adenine dinucleotide phosphate - reduced => (R)-3-hydroxy-cis-dodec-5-enoyl-[acyl-carrier protein] + Nicotinamide adenine dinucleotide phosphate  (cytosol)
   Genes: WP_050476681.1 or WP_050477266.1 or WP_050479520.1 or WP_050479521.1

61. 3-hydroxyacyl-[acyl-carrier-protein] dehydratase (n-C12:1), EC 4.2.1.61
   (R)-3-hydroxy-cis-dodec-5-enoyl-[acyl-carrier protein] => H2O + Trans-3-cis-5-dodecenoyl-[acyl-carrier protein]  (cytosol)

62. Enoyl-[acyl-carrier-protein] reductase (NADH) (n-C12:1), EC 1.3.1.9
   H+ + Nicotinamide adenine dinucleotide - reduced + Trans-3-cis-5-dodecenoyl-[acyl-carrier protein] => Cis-dodec-5-enoyl-[acyl-carrier protein] (n-C12:1) + Nicotinamide adenine dinucleotide  (cytosol)
   Genes: WP_050475751.1 or WP_050476717.1

63. 3-oxoacyl-[acyl-carrier-protein] synthase (n-C14:1), EC 2.3.1.41
   Cis-dodec-5-enoyl-[acyl-carrier protein] (n-C12:1) + H+ + Malonyl-[acyl-carrier protein] => 3-oxo-cis-myristol-7-eoyl-[acyl-carrier protein] + Acyl carrier protein + CO2  (cytosol)
   Genes: WP_050475896.1 or WP_050475899.1 or WP_050476682.1

64. 3-oxoacyl-[acyl-carrier-protein] reductase (n-C14:1), EC 1.1.1.100
   3-oxo-cis-myristol-7-eoyl-[acyl-carrier protein] + H+ + Nicotinamide adenine dinucleotide phosphate - reduced => (R)-3-hydroxy-cis-myristol-7-eoyl-[acyl-carrier protein] + Nicotinamide adenine dinucleotide phosphate  (cytosol)
   Genes: WP_050476681.1 or WP_050477266.1 or WP_050479520.1 or WP_050479521.1

65. 3-hydroxyacyl-[acyl-carrier-protein] dehydratase (n-C14:1), EC 4.2.1.61
   (R)-3-hydroxy-cis-myristol-7-eoyl-[acyl-carrier protein] => H2O + Trans-3-cis-7-myristoleoyl-[acyl-carrier protein]  (cytosol)

66. Enoyl-[acyl-carrier-protein] reductase (NADH) (n-C14:1), EC 1.3.1.9
   H+ + Nicotinamide adenine dinucleotide - reduced + Trans-3-cis-7-myristoleoyl-[acyl-carrier protein] => Nicotinamide adenine dinucleotide + Cis-tetradec-7-enoyl-[acyl-carrier protein] (n-C14:1)  (cytosol)
   Genes: WP_050475751.1 or WP_050476717.1

67. Enoyl-[acyl-carrier-protein] reductase (NADPH) (n-C14:1), EC 1.3.1.10
   H+ + Nicotinamide adenine dinucleotide phosphate - reduced + Trans-3-cis-7-myristoleoyl-[acyl-carrier protein] => Nicotinamide adenine dinucleotide phosphate + Cis-tetradec-7-enoyl-[acyl-carrier protein] (n-C14:1)  (cytosol)
   Genes: WP_050475751.1

68. Enoyl-[acyl-carrier-protein] reductase (NADPH) (n-C12:1), EC 1.3.1.10
   H+ + Nicotinamide adenine dinucleotide phosphate - reduced + Trans-3-cis-5-dodecenoyl-[acyl-carrier protein] => Cis-dodec-5-enoyl-[acyl-carrier protein] (n-C12:1) + Nicotinamide adenine dinucleotide phosphate  (cytosol)
   Genes: WP_050475751.1

69. Enoyl-[acyl-carrier-protein] reductase (NADPH) (n-C8:0), EC 2.3.1.86
   H+ + Nicotinamide adenine dinucleotide phosphate - reduced + Trans-Oct-2-enoyl-[acyl-carrier protein] => Nicotinamide adenine dinucleotide phosphate + Octanoyl-ACP (n-C8:0ACP)  (cytosol)
   Genes: WP_050475751.1

70. Enoyl-[acyl-carrier-protein] reductase (NADPH) (n-C6:0), EC 2.3.1.86
   H+ + Nicotinamide adenine dinucleotide phosphate - reduced + Trans-Hex-2-enoyl-[acyl-carrier protein] => Hexanoyl-ACP (n-C6:0ACP) + Nicotinamide adenine dinucleotide phosphate  (cytosol)
   Genes: WP_050475751.1

71. Enoyl-[acyl-carrier-protein] reductase (NADPH) (n-C4:0), EC 2.3.1.86
   But-2-enoyl-[acyl-carrier protein] + H+ + Nicotinamide adenine dinucleotide phosphate - reduced => Butyryl-ACP (n-C4:0ACP) + Nicotinamide adenine dinucleotide phosphate  (cytosol)
   Genes: WP_050475751.1

72. D-alanine-D-alanine ligase (reversible), EC 6.3.2.4
   2 D-Alanine + ATP <=> ADP + D-Alanyl-D-alanine + H+ + Phosphate  (cytosol)
   Genes: WP_050479092.1

73. UDP-N-acetylmuramoyl-L-alanyl-D-glutamyl-meso-2,6-diaminopimeloyl-D-alanyl-D-alanine synthetase, EC 6.3.2.10
   D-Alanyl-D-alanine + ATP + UDP-N-acetylmuramoyl-L-alanyl-D-gamma-glutamyl-meso-2,6-diaminopimelate => ADP + H+ + Phosphate + UDP-N-acetylmuramoyl-L-alanyl-D-glutamyl-meso-2,6-diaminopimeloyl-D-alanyl-D-alanine  (cytosol)
   Genes: WP_050479050.1

74. Phospho-N-acetylmuramoyl-pentapeptide-transferase (meso-2,6-diaminopimelate), EC 2.7.8.13
   Undecaprenyl phosphate + UDP-N-acetylmuramoyl-L-alanyl-D-glutamyl-meso-2,6-diaminopimeloyl-D-alanyl-D-alanine => Undecaprenyl-diphospho-N-acetylmuramoyl-L-alanyl-D-glutamyl-meso-2,6-diaminopimeloyl-D-alanyl-D-alanine + UMP  (cytosol)
   Genes: WP_050479049.1

75. UDP-N-acetylglucosamine-N-acetylmuramyl-(pentapeptide)pyrophosphoryl-undecaprenol N-acetylglucosamine transferase, EC 2.4.1.227
   UDP-N-acetyl-D-glucosamine + Undecaprenyl-diphospho-N-acetylmuramoyl-L-alanyl-D-glutamyl-meso-2,6-diaminopimeloyl-D-alanyl-D-alanine => H+ + Undecaprenyl-diphospho-N-acetylmuramoyl-(N-acetylglucosamine)-L-ala-D-glu-meso-2,6-diaminopimeloyl-D-ala-D-ala + UDP  (cytosol)
   Genes: WP_050479046.1

76. Ethanolamine ammonia-lyase, EC 4.3.1.7
   Ethanolamine => Acetaldehyde + Ammonium  (cytosol)
   Genes: WP_050478921.1 and WP_050478922.1

77. Fatty-acid-CoA ligase (decanoate transport via vectoral Co-A coupling)
   ATP [cytosol] + Coenzyme A [cytosol] + Decanoate (n-C10:0) [periplasm] + H+ [periplasm] => AMP [cytosol] + Decanoyl-CoA (n-C10:0CoA) [cytosol] + H+ [cytosol] + Diphosphate [cytosol]
   Genes: WP_050476901.1 or WP_050479524.1 or WP_050479565.1 or WP_050479995.1

78. Fatty-acid-CoA ligase (dodecanoate transport via vectoral Co-A coupling)
   ATP [cytosol] + Coenzyme A [cytosol] + Dodecanoate (n-C12:0) [periplasm] + H+ [periplasm] => AMP [cytosol] + Dodecanoyl-CoA (n-C12:0CoA) [cytosol] + H+ [cytosol] + Diphosphate [cytosol]
   Genes: WP_050476901.1 or WP_050479524.1 or WP_050479565.1 or WP_050479995.1

79. Fatty-acid-CoA ligase (tetradecanoate transport via vectoral Co-A coupling)
   ATP [cytosol] + Coenzyme A [cytosol] + H+ [periplasm] + Tetradecanoate (n-C14:0) [periplasm] => AMP [cytosol] + H+ [cytosol] + Diphosphate [cytosol] + Tetradecanoyl-CoA (n-C14:0CoA) [cytosol]
   Genes: WP_050476901.1 or WP_050479524.1 or WP_050479565.1 or WP_050479995.1

80. Fatty-acid-CoA thioesterase (tetradecanoate), EC 3.1.2.2
   H2O + Tetradecanoyl-CoA (n-C14:0CoA) => Coenzyme A + H+ + Tetradecanoate (n-C14:0)  (cytosol)
   Genes: WP_050479561.1

81. Fatty-acid-CoA ligase (tetradecenoate transport via vectoral Co-A coupling)
   ATP [cytosol] + Coenzyme A [cytosol] + H+ [periplasm] + Tetradecenoate (n-C14:1) [periplasm] => AMP [cytosol] + H+ [cytosol] + Diphosphate [cytosol] + Tetradecenoyl-CoA (n-C14:1CoA) [cytosol]
   Genes: WP_050476901.1 or WP_050479524.1 or WP_050479565.1

82. Fatty-acid-CoA ligase (hexadecanoate transport via vectoral Co-A coupling)
   ATP [cytosol] + Coenzyme A [cytosol] + H+ [periplasm] + Hexadecanoate (n-C16:0) [periplasm] => AMP [cytosol] + H+ [cytosol] + Palmitoyl-CoA (n-C16:0CoA) [cytosol] + Diphosphate [cytosol]
   Genes: WP_050476901.1 or WP_050479524.1 or WP_050479565.1 or WP_050479995.1

83. Fatty-acid-CoA thioesterase (hexadecanoate), EC 3.1.2.22
   H2O + Palmitoyl-CoA (n-C16:0CoA) => Coenzyme A + H+ + Hexadecanoate (n-C16:0)  (cytosol)
   Genes: WP_050479561.1

84. Fatty-acid-CoA ligase (hexadecenoate transport via vectoral Co-A coupling)
   ATP [cytosol] + Coenzyme A [cytosol] + H+ [periplasm] + Hexadecenoate (n-C16:1) [periplasm] => AMP [cytosol] + H+ [cytosol] + Hexadecenoyl-CoA (n-C16:1CoA) [cytosol] + Diphosphate [cytosol]
   Genes: WP_050476901.1 or WP_050479524.1 or WP_050479565.1

85. Fatty-acid-CoA thioesterase (hexadecenoate)
   H2O + Hexadecenoyl-CoA (n-C16:1CoA) => Coenzyme A + H+ + Hexadecenoate (n-C16:1)  (cytosol)
   Genes: WP_050479561.1

86. Fatty-acid-CoA ligase (octadecanoate transport via vectoral Co-A coupling)
   ATP [cytosol] + Coenzyme A [cytosol] + H+ [periplasm] + Octadecanoate (n-C18:0) [periplasm] => AMP [cytosol] + H+ [cytosol] + Diphosphate [cytosol] + Stearoyl-CoA (n-C18:0CoA) [cytosol]
   Genes: WP_050476901.1 or WP_050479524.1 or WP_050479565.1

87. Fatty-acid-CoA ligase (octadecenoate transport via vectoral Co-A coupling)
   ATP [cytosol] + Coenzyme A [cytosol] + H+ [periplasm] + Octadecenoate (n-C18:1) [periplasm] => AMP [cytosol] + H+ [cytosol] + Octadecenoyl-CoA (n-C18:1CoA) [cytosol] + Diphosphate [cytosol]
   Genes: WP_050476901.1 or WP_050479524.1 or WP_050479565.1

88. Fatty-acid-CoA ligase (hexanoate transport via vectoral Co-A coupling)
   ATP [cytosol] + Coenzyme A [cytosol] + H+ [periplasm] + Hexanoate (n-C6:0) [periplasm] => AMP [cytosol] + H+ [cytosol] + Hexanoyl-CoA (n-C6:0CoA) [cytosol] + Diphosphate [cytosol]
   Genes: WP_050476901.1 or WP_050479524.1 or WP_050479565.1 or WP_050479995.1

89. Fatty-acid-CoA ligase (octanoate transport via vectoral Co-A coupling)
   ATP [cytosol] + Coenzyme A [cytosol] + H+ [periplasm] + Octanoate (n-C8:0) [periplasm] => AMP [cytosol] + H+ [cytosol] + Octanoyl-CoA (n-C8:0CoA) [cytosol] + Diphosphate [cytosol]
   Genes: WP_050476901.1 or WP_050479524.1 or WP_050479565.1 or WP_050479995.1

90. Fatty-acid-CoA thioesterase (octanoate)
   H2O + Octanoyl-CoA (n-C8:0CoA) => Coenzyme A + H+ + Octanoate (n-C8:0)  (cytosol)

91. Glucosamine-1-phosphate N-acetyltransferase, EC 2.3.1.157
   Acetyl-CoA + D-Glucosamine 1-phosphate => N-Acetyl-D-glucosamine 1-phosphate + Coenzyme A + H+  (cytosol)
   Genes: WP_050476260.1 or WP_050479715.1

92. UDP-N-acetylglucosamine diphosphorylase, EC 2.7.7.23
   N-Acetyl-D-glucosamine 1-phosphate + H+ + UTP => Diphosphate + UDP-N-acetyl-D-glucosamine  (cytosol)
   Genes: WP_050476260.1 or WP_050479715.1

93. UDP-N-acetylglucosamine 1-carboxyvinyltransferase, EC 2.5.1.7
   Phosphoenolpyruvate + UDP-N-acetyl-D-glucosamine => Phosphate + UDP-N-acetyl-3-O-(1-carboxyvinyl)-D-glucosamine  (cytosol)
   Genes: WP_050476465.1

94. UDP-N-acetylenolpyruvoylglucosamine reductase, EC 1.3.1.98
   H+ + Nicotinamide adenine dinucleotide phosphate - reduced + UDP-N-acetyl-3-O-(1-carboxyvinyl)-D-glucosamine => Nicotinamide adenine dinucleotide phosphate + UDP-N-acetylmuramate  (cytosol)
   Genes: WP_050475730.1

95. UDP-N-acetylmuramoyl-L-alanine synthetase, EC 6.3.2.8
   L-Alanine + ATP + UDP-N-acetylmuramate => ADP + H+ + Phosphate + UDP-N-acetylmuramoyl-L-alanine  (cytosol)
   Genes: WP_050479045.1

96. UDP-N-acetylmuramoyl-L-alanyl-D-glutamate synthetase, EC 6.3.2.9
   ATP + D-Glutamate + UDP-N-acetylmuramoyl-L-alanine => ADP + H+ + Phosphate + UDP-N-acetylmuramoyl-L-alanyl-D-glutamate  (cytosol)
   Genes: WP_050479048.1

97. UDP-N-acetylmuramoyl-L-alanyl-D-glutamyl-meso-2,6-diaminopimelate synthetase, EC 6.3.2.13
   Meso-2,6-Diaminoheptanedioate + ATP + UDP-N-acetylmuramoyl-L-alanyl-D-glutamate => ADP + H+ + Phosphate + UDP-N-acetylmuramoyl-L-alanyl-D-gamma-glutamyl-meso-2,6-diaminopimelate  (cytosol)
   Genes: WP_050479051.1

98. Alpha-D-glucose cytidylyltransferase, EC 2.7.7.33
   CTP + D-Glucose 1-phosphate + H+ <=> Diphosphate + CDP-glucose  (cytosol)
   Genes: WP_050476610.1

99. CDP glucose 4 6 dehydratase, EC 4.2.1.45
   CDP-glucose => H2O + CDP-4-dehydro-6-deoxy-D-glucose  (cytosol)

100. CDP 4 dehydro 6 deoxyglucose reductase
   H+ + Nicotinamide adenine dinucleotide - reduced + CDP-4-dehydro-6-deoxy-D-glucose => H2O + Nicotinamide adenine dinucleotide + CDP-4-dehydro-3-6-dideoxy-D-glucose  (cytosol)

101. CDP abequose synthase
   H+ + Nicotinamide adenine dinucleotide - reduced + CDP-4-dehydro-3-6-dideoxy-D-glucose => Nicotinamide adenine dinucleotide + CDP-abequose  (cytosol)

102. Abequosyl transferase
   CDP-abequose + Undecaprenyl diphosphate galactose-rhamnose-mannose => CDP + H+ + Undecaprenyl diphosphate galactose-rhamnose-mannose-abequose  (cytosol)

103. O-antigen Acetyl-Transferase
   Acetyl-CoA + Undecaprenyl diphosphate galactose-rhamnose-mannose-abequose => Coenzyme A + Undecaprenyl diphosphate galactose-rhamnose-mannose-abequose-acetyl  (cytosol)

104. Glucose-1-phosphate thymidylyltransferase, EC 2.7.7.24
   DTTP + D-Glucose 1-phosphate + H+ => DTDPglucose + Diphosphate  (cytosol)
   Genes: WP_050476268.1 or WP_050476610.1 or WP_050479758.1

105. DTDPglucose 4,6-dehydratase, EC 4.2.1.46
   DTDPglucose => DTDP-4-dehydro-6-deoxy-D-glucose + H2O  (cytosol)
   Genes: WP_050476269.1 or WP_050479720.1

106. DTDP-4-dehydrorhamnose 3,5-epimerase, EC 5.1.3.13
   DTDP-4-dehydro-6-deoxy-D-glucose => DTDP-4-dehydro-6-deoxy-L-mannose  (cytosol)
   Genes: WP_050476263.1 or WP_050476267.1

107. DTDP-4-dehydrorhamnose reductase, EC 1.1.1.133
   DTDP-4-dehydro-6-deoxy-L-mannose + H+ + Nicotinamide adenine dinucleotide phosphate - reduced => DTDP-L-rhamnose + Nicotinamide adenine dinucleotide phosphate  (cytosol)
   Genes: WP_050476266.1

108. Rhamnosyl transferase
   DTDP-L-rhamnose + Undecaprenyl diphosphate galactose => DTDP + H+ + Undecaprenyl diphosphate galactose-rhamnose  (cytosol)

109. Mannosyl transferase
   GDP-D-mannose + Undecaprenyl diphosphate galactose-rhamnose => GDP + H+ + Undecaprenyl diphosphate galactose-rhamnose-mannose  (cytosol)

110. UTP-glucose-1-phosphate uridylyltransferase (irreversible), EC 2.7.7.9
   D-Glucose 1-phosphate + H+ + UTP => Diphosphate + UDPglucose  (cytosol)
   Genes: WP_050477092.1 or WP_050478073.1

111. UDPglucose 6-dehydrogenase, EC 1.1.1.22
   H2O + 2 Nicotinamide adenine dinucleotide + UDPglucose => 3 H+ + 2 Nicotinamide adenine dinucleotide - reduced + UDP-D-glucuronate  (cytosol)
   Genes: WP_050479451.1

112. Glutamine-fructose-6-phosphate transaminase, EC 2.6.1.16
   D-Fructose 6-phosphate + L-Glutamine => D-Glucosamine 6-phosphate + L-Glutamate  (cytosol)
   Genes: WP_050476258.1 or WP_050478848.1

113. Phosphoglucosamine mutase, EC 5.4.2.10
   D-Glucosamine 1-phosphate <=> D-Glucosamine 6-phosphate  (cytosol)
   Genes: WP_050475690.1 or WP_050478076.1

114. Glutamate racemase, EC 5.1.1.3
   D-Glutamate <=> L-Glutamate  (cytosol)
   Genes: WP_050476119.1

115. Myo-inositol 1-phosphatase, EC 3.1.3.25
   H2O + 1D-myo-Inositol 1-phosphate => Myo-Inositol + Phosphate  (cytosol)
   Genes: WP_050477145.1 or WP_050479659.1

116. Undecaprenyl-diphosphatase
   H2O + Undecaprenyl diphosphate => H+ + Phosphate + Undecaprenyl phosphate  (cytosol)
   Genes: WP_050479246.1 or WP_050479247.1

117. Undecaprenol-phosphate galactosephosphotransferase
   2 H+ + Undecaprenyl phosphate + UDPgalactose => UMP + Undecaprenyl diphosphate galactose  (cytosol)

118. Undecaprenyl phosphate 4-amino-4-deoxy L-arabinose synthase
   Undecaprenyl phosphate + Uridine 5''-diphospho-{beta}-4-deoxy-4-amino-L-arabinose => Undecaprenyl phosphate-4-amino-4-deoxy-L-arabinose + UDP  (cytosol)
   Genes: WP_050478396.1

119. GDP-mannose phyrophosphatase, EC 3.6.1.21
   GDP-D-mannose + H2O => GMP + 2 H+ + D-Mannose 1-phosphate  (cytosol)
   Genes: WP_050478127.1

120. Mannose-1-phosphate guanylyltransferase (GDP), EC 2.7.7.22
   GDP + H+ + D-Mannose 1-phosphate => GDP-D-mannose + Phosphate  (cytosol)
   Genes: WP_050477440.1 or WP_050479447.1 or WP_050479695.1